7,8-dihydroneopterin triphosphate biosynthesis in Paralteromonas sediminis

Class: Cofactor biosynthesis. Proteins placed by automatic annotation (unreviewed entries).

Sub-pathway: 7,8-dihydroneopterin triphosphate from GTP
Step 1 of 1: GTP cyclohydrolase I (EC 3.5.4.16). Genes: folE (DRW07_15100, A0A3N5Z4Y9)
  GTP + H2O = 7,8-dihydroneopterin 3'-triphosphate + formate + H(+) [RHEA:17473]
